One subsystem of 2763664.3 (emmamglass/ProbioticsAndWomensHealth), a genome-scale metabolic model of Jutongia hominis: 17 reactions and 19 genes.
The model file names no subsystems; reactions are grouped by the subsystem or pathway that their identifiers have in BiGG, VMH, KEGG or MetaCyc, so a group may be only a fragment of its pathway.
The model names genes by KEGG entries, such as anr:Ana3638_17900. These are probably homologs, not this organism's own genes.

1. L-erythro-4-Hydroxyglutamate:2-oxoglutarate aminotransferase, EC 2.6.1.1, 2.6.1.23
   (2S,4R)-2-amino-4-hydroxypentanedioate + 2-Oxoglutarate <=> (2R)-2-hydroxy-4-oxopentanedioate + L-Glutamate  (cytosol)
   Genes: anr:Ana3638_17900 or anr:Ana3638_01860

2. Amino-Acid N-Acetyltransferase, EC 2.3.1.1
   Acetyl-CoA + L-Glutamate => CoA + N-Acetyl-L-glutamate + H+  (cytosol)
   Genes: dsy:DSY1415 or ade:Adeh_1022 or coo:CCU_13590

3. 2-N-acetyl-L-ornithine:L-glutamate N-acetyltransferase, EC 2.3.1.35
   N-Acetylornithine + L-Glutamate <=> Ornithine + N-Acetyl-L-glutamate  (cytosol)
   Genes: coo:CCU_13590

4. Carbamoyl-phosphate:L-ornithine carbamoyltransferase, EC 2.1.3.3
   Ornithine + Carbamoylphosphate => Citrulline + Phosphate + H+  (cytosol)
   Genes: rto:RTO_30390

5. L-Ornithine Ammonia-Lyase (Cyclizing; L-Proline-Forming), EC 4.3.1.12
   Ornithine => L-Proline + NH3  (cytosol)
   Genes: vvy:VV1563 or cef:CE2115

6. 1-pyrroline-5-carboxylate reductase, EC 1.5.1.2
   NADP + L-Proline <=> 1-Pyrroline-5-carboxylate + NADPH + 2 H+  (cytosol)
   Genes: cle:Clole_1602

7. 1-pyrroline-5-carboxylate reductase, EC 1.5.1.2
   NAD + L-Proline <=> NADH + 2 H+ + 1-Pyrroline-5-carboxylate  (cytosol)
   Genes: cle:Clole_1602

8. Ornithine Decarboxylase, EC 4.1.1.17
   Ornithine + H+ => CO2 + Putrescine  (cytosol)
   Genes: nsh:GXM_10276

9. Acetyl-Coa:Putrescine N-Acetyltransferase, EC 2.3.1.57
   Putrescine + Acetyl-CoA => N-Acetylputrescine + CoA + H+  (cytosol)
   Genes: chg:AXF12_05590 or ccyn:CGC48_02640 or pbt:ING2E5B_0313

10. ACETYLGLUTKIN-RXN, EC 2.7.2.8
   ATP + N-Acetyl-L-glutamate <=> n-acetylglutamyl-phosphate + ADP  (cytosol)
   Genes: cpy:Cphy_1950

11. N-Acetyl-G-Glutamyl-Phosphate Reductase, Irreversible, Mitochondrial, EC 1.2.1.38
   NADPH + H+ + n-acetylglutamyl-phosphate <=> NADP + Phosphate + 2-Acetamido-5-oxopentanoate  (cytosol)
   Genes: ccb:Clocel_2610

12. 2-N-acetyl-L-ornithine:2-oxoglutarate 5-aminotransferase, EC 2.6.1.11
   2-Oxoglutarate + N-Acetylornithine <=> 2-Acetamido-5-oxopentanoate + L-Glutamate  (cytosol)
   Genes: eel:EUBELI_00596

13. ATP-L-glutamate 5-phosphotransferase, EC 2.7.2.11
   ATP + L-Glutamate <=> L-Glutamyl 5-phosphate + ADP  (cytosol)
   Genes: rus:RBI_I00019

14. 4-Guanidinobutanamide amidohydrolase, EC 3.5.1.4
   4-Guanidinobutanamide + H2O => 4-Guanidinobutanoate + NH3  (cytosol)
   Genes: lagg:B0E33_10030

15. HPROa, EC 1.5.1.2
   trans-4-Hydroxy-L-proline + NAD <=> 3-Hydroxy-L-1-pyrroline-5-carboxylate + NADH + 2 H+  (cytosol)
   Genes: cle:Clole_1602

16. L-hydroxyproline dehydrogenase (NADP), EC 1.5.1.2
   NADP + trans-4-Hydroxy-L-proline <=> NADPH + 2 H+ + 3-Hydroxy-L-1-pyrroline-5-carboxylate  (cytosol)
   Genes: cle:Clole_1602

17. Urea-1-carboxylate amidohydrolase, EC 3.5.1.54
   Allophanate + H2O + 3 H+ => 2 CO2 + 2 NH3  (cytosol)
   Genes: ndp:E2C04_14660

Subsystem: Arginine and proline metabolism